Organism: Spirodela polyrhiza
Source: MapMan bin assignment (MapMan store resource 545)

NACK-PQR signalling pathway (6):
spipo11g0021200, spipo14g0031100, spipo5g0025300, spipo21g0033700, spipo0g0129500, spipo21g0022400

Katanin ATP-dependent microtubule severing complex (3):
spipo1g0040300, spipo14g0002700, spipo7g0000900

MapMan bin: Cell division > cytokinesis > phragmoplast disassembly
Identifier: 13.4.4
Parent bin: Cell division > cytokinesis
Child terms with annotated genes: Cell division > cytokinesis > phragmoplast disassembly > NACK-PQR signalling pathway (6); Cell division > cytokinesis > phragmoplast disassembly > Katanin ATP-dependent microtubule severing complex (3)
